XMP biosynthesis via de novo pathway in Segatella hominis

Class: Purine metabolism. Proteins placed by automatic annotation (unreviewed entries).

Sub-pathway: XMP from IMP
Step 1 of 1: IMP dehydrogenase (EC 1.1.1.205). Genes: guaB (EXN75_03935, A0A4Y8VS57)
  IMP + NAD(+) + H2O = XMP + NADH + H(+) [RHEA:11708]
